Pentose and glucuronate interconversions - Pantoea phytostimulans
KEGG pathway pphi00040
Organism: Pantoea phytostimulans (Prokaryotes > Bacteria > Enterobacteria > Pantoea)
The steps and any description are KEGG's general ones. This genome's genes are matched to them by orthology.
Only part of this genome's gene assignments is listed here.
Class: Metabolism > Carbohydrate metabolism

[Reactions]
* D-Xylulose <=> D-Xylulose 5-phosphate. ATP + D-Xylulose <=> ADP + D-Xylulose 5-phosphate (R01639, EC 2.7.1.17). Catalysed by xylulokinase: xylB (ACF2G4_14490), xylB (ACF2G4_22450).
* D-Glucose 1-phosphate => UDP-glucose. UTP + D-Glucose 1-phosphate <=> Diphosphate + UDP-glucose (R00289, EC 2.7.7.9). Catalysed by UTP--glucose-1-phosphate uridylyltransferase: galU (ACF2G4_06100), galF (ACF2G4_07870).
* D-Glucuronate <=> D-Fructuronate (R01482, EC 5.3.1.12). Catalysed by glucuronate isomerase: uxaC (ACF2G4_11770).
* D-Galacturonate <=> D-Tagaturonate (R01983, EC 5.3.1.12). Catalysed by glucuronate isomerase: uxaC.
* L-Xylulose <=> L-Xylulose 1-phosphate. ATP + L-Xylulose <=> ADP + L-Xylulose 1-phosphate (R01902, EC 2.7.1.5). Catalysed by rhamnulokinase: rhaB (ACF2G4_05415).
* L-Xylulose 1-phosphate <=> Glycerone phosphate + Glycolaldehyde (R01785, EC 4.1.2.19). Catalysed by rhamnulose-1-phosphate aldolase: rhaD (ACF2G4_05405).
* 2-Dehydro-3-deoxy-D-gluconate <=> (4S)-4,6-Dihydroxy-2,5-dioxohexanoate. 2-Dehydro-3-deoxy-D-gluconate + NAD+ <=> (4S)-4,6-Dihydroxy-2,5-dioxohexanoate + NADH + H+ (R01542, EC 1.1.1.127). Catalysed by 2-dehydro-3-deoxy-D-gluconate 5-dehydrogenase: kduD (ACF2G4_04105).
* D-Ribulose 5-phosphate <=> D-Xylulose 5-phosphate (R01529, EC 5.1.3.1). Catalysed by ribulose-phosphate 3-epimerase: rpe (ACF2G4_12800).
* L-Arabinose <=> L-Ribulose (R01761, EC 5.3.1.4). Catalysed by L-arabinose isomerase: araA (ACF2G4_04675).
* L-Ribulose 5-phosphate <=> D-Xylulose 5-phosphate (R05850, EC 5.1.3.4). Catalysed by L-ribulose-5-phosphate 4-epimerase: araD (ACF2G4_05855).
